Lipoate biosynthesis in Cnuibacter physcomitrellae XAT

Genome GCF_002096055.1 (Actinomycetota); 1 of 3 orthologous groups present.

- LplA, Lipoate-protein ligase A (COG0095; EC 6.3.1.20): B5808_RS01750 (WP_085017902.1, 349 aa)
Not found in this genome: LipA (COG0320), LipB (COG0321)
